D-Amino acid metabolism - Methylovorus sp. MP688
KEGG pathway mep00470
Organism: Methylovorus sp. MP688 (Prokaryotes > Bacteria > Betaproteobacteria > Methylovorus)
Projected from a reference pathway through KEGG orthologs, so not all of it need apply to this organism.
Class: Metabolism > Metabolism of other amino acids

[Reactions]
D-Ornithine <=> 5-Amino-2-oxopentanoic acid. D-Ornithine + 2-Oxo acid <=> 5-Amino-2-oxopentanoic acid + D-Amino acid (R02459, EC 2.6.1.21). Catalysed by D-alanine transaminase: MPQ_2488.
D-Arginine <=> 5-Guanidino-2-oxopentanoate. D-Arginine + 2-Oxo acid <=> 5-Guanidino-2-oxopentanoate + D-Amino acid (R02924, EC 2.6.1.21). Catalysed by D-alanine transaminase: MPQ_2488.
L-Alanine <=> D-Alanine (R00401, EC 5.1.1.1). Catalysed by alanine racemase: alr (MPQ_1502).
D-Alanine <=> Pyruvate. D-Alanine + 2-Oxoglutarate <=> Pyruvate + D-Glutamate (R01148, EC 2.6.1.21). Catalysed by D-alanine transaminase: MPQ_2488.
D-Alanine => D-Alanyl-D-alanine. ATP + 2 D-Alanine <=> ADP + Orthophosphate + D-Alanyl-D-alanine (R01150, EC 6.3.2.4). Catalysed by D-alanine-D-alanine ligase: ddlA (MPQ_0484).
D-Alanine <=> Pyruvate. D-Amino acid + Pyruvate <=> 2-Oxo acid + D-Alanine (R01344, EC 2.6.1.21). Catalysed by D-alanine transaminase: MPQ_2488.
D-Glutamate => UDP-N-acetylmuramoyl-L-alanyl-D-glutamate. ATP + UDP-N-acetylmuramoyl-L-alanine + D-Glutamate <=> ADP + Orthophosphate + UDP-N-acetylmuramoyl-L-alanyl-D-glutamate (R02783, EC 6.3.2.9). Catalysed by UDP-N-acetylmuramoylalanine--D-glutamate ligase: murD (MPQ_0479).
L-Glutamate <=> D-Glutamate (R00260, EC 5.1.1.3). Catalysed by glutamate racemase: murI (MPQ_2097).
D-Phenylalanine => Phenylpyruvate. D-Phenylalanine + H2O + Quinone <=> Phenylpyruvate + Ammonia + Hydroquinone (R01374, EC 1.4.5.1). Catalysed by D-amino-acid dehydrogenase: MPQ_1873.
D-Phenylalanine <=> Phenylpyruvate. D-Phenylalanine + 2-Oxoglutarate <=> Phenylpyruvate + D-Glutamate (R01582, EC 2.6.1.21). Catalysed by D-alanine transaminase: MPQ_2488.
LL-2,6-Diaminoheptanedioate <=> meso-2,6-Diaminoheptanedioate (R02735, EC 5.1.1.7). Catalysed by diaminopimelate epimerase: dapF (MPQ_0185).
meso-2,6-Diaminoheptanedioate => L-Lysine. meso-2,6-Diaminoheptanedioate <=> L-Lysine + CO2 (R00451, EC 4.1.1.20). Catalysed by diaminopimelate decarboxylase: lysA (MPQ_2538).
D-Lysine => 6-Amino-2-oxohexanoate. D-Lysine + 2-Oxo acid <=> 6-Amino-2-oxohexanoate + D-Amino acid (R02851, EC 2.6.1.21). Catalysed by D-alanine transaminase: MPQ_2488.
